Lipopolysaccharide biosynthesis in Acinetobacter populi

Class: Bacterial outer membrane biogenesis. Proteins placed by automatic annotation (unreviewed entries).

Member: 3-deoxy-8-phosphooctulonate synthase (EC 2.5.1.55). Genes: kdsA (CAP51_10205, A0A1Z9YXY7)
  D-arabinose 5-phosphate + phosphoenolpyruvate + H2O = 3-deoxy-alpha-D-manno-2-octulosonate-8-phosphate + phosphate [RHEA:14053]
Member: Kdo2-lipid IVA acyltransferase (EC 2.3.1.241). Genes: lpxL (CAP51_03920, A0A1Z9Z2S8)
  an alpha-Kdo-(2->4)-alpha-Kdo-(2->6)-lipid IVA + a fatty acyl-[ACP] = an alpha-Kdo-(2->4)-alpha-Kdo-(2->6)-(acyl)-lipid IVA + holo-[ACP] [RHEA:69396]
